Organism: Gossypium raimondii

Inferred computationally, by protein orthology, from the curated rice pathway; names of forms and residue numbers follow that pathway's proteins.

Steps:

1. pyruvate + CoA-SH + NAD+ => acetyl-CoA + CO2 + NADH + H+
Inputs: PYR + CoA-SH + NAD+
Outputs: Ac-CoA + CO2 + NADH + H+
Location: mitochondrial matrix
Enzyme or catalyst: PDH complex, obsolete pyruvate dehydrogenase activity
Where:
  PYR = pyruvate
  CoA-SH = coenzyme A(4-)
  Ac-CoA = acetyl-CoA(4-)
  PDH complex = complex of 12 LPD E3:FAD complex, 20 PDH E1 heterotetramer, 20 PDH E2 trimer
  LPD E3:FAD complex = complex of FAD, LPDE3-1 (LOC_OS01G22520.1) (LOC105796931)
  PDH E1 heterotetramer = complex of 2 Ghost homologue of PDHE1A, 2 Ghost homologue of PDHE1B, 2 FAD
  PDH E2 trimer = complex of 3 Ghost homologue of PDHE2
Leads on, in another pathway, to: oxaloacetate + acetyl-CoA + H2O => citrate + CoA-SH

Members (1): LOC105796931

Pathway: Mitochondrial pyruvate metabolism
Plant Reactome R-GRA-1119351; GO: pyruvate catabolic process (GO:0042867)

Parent pathway: Generation of precursor metabolites and energy